# Folate transport and metabolism - Candidatus Sulfuricurvum sp. RIFRC-1
KEGG pathway sulr04981
Organism: Candidatus Sulfuricurvum sp. RIFRC-1 (Prokaryotes > Bacteria > Campylobacterota > Sulfuricurvum)
The steps and any description are KEGG's general ones. This genome's genes are matched to them by orthology.
Class: Organismal Systems > Digestive system

Genes:
B649_04175: hypothetical protein [K01934; EC 6.3.3.2]
B649_04960: hypothetical protein [K00600; EC 2.1.2.1]
B649_00590: hypothetical protein [K00548; EC 2.1.1.13]
